Lipid metabolism > glycerolipid biosynthesis > phosphatidylglycerol > phosphatidylglycerophosphate phosphatase (PTPMT)
Magnolia biondii, MapMan bin assignment (PLAZA 5.0)

Identifier: 5.2.7.4
Parent bin: Lipid metabolism > glycerolipid biosynthesis > phosphatidylglycerol

Genes assigned to this bin (2):
- MBI04_g38762_MAGBIO
- MBI04_g07002_MAGBIO
